UDP-alpha-D-glucuronate biosynthesis in Hymenobacter gummosus

Class: Nucleotide-sugar biosynthesis. Proteins placed by automatic annotation (unreviewed entries).

Sub-pathway: UDP-alpha-D-glucuronate from UDP-alpha-D-glucose
Step 1 of 1: UDP-glucose 6-dehydrogenase (EC 1.1.1.22). Genes: EJV47_15335 (A0A3S0J9D8), EJV47_08295 (A0A431U4U1)
  UDP-alpha-D-glucose + 2 NAD(+) + H2O = UDP-alpha-D-glucuronate + 2 NADH + 3 H(+) [RHEA:23596]
